L-valine biosynthesis in Promineifilum breve (SeqCode)

Class: Amino-acid biosynthesis. Proteins placed by automatic annotation (unreviewed entries).

Sub-pathway: L-valine from pyruvate
Step 1 of 4: acetolactate synthase (EC 2.2.1.6). Genes: ilvI (CFX0092_A0233, A0A160SYH9), ilvH (CFX0092_A0232, A0A170PDM9)
  2 pyruvate + H(+) = (2S)-2-acetolactate + CO2 [RHEA:25249]
Step 2 of 4: ketol-acid reductoisomerase (NADP(+)) (EC 1.1.1.86); ketol-acid reductoisomerase [NAD(P)(+)] (EC 1.1.1.383). Genes: ilvC (CFX0092_A0231, A0A160SYQ8)
  (2R)-2,3-dihydroxy-3-methylbutanoate + NADP(+) = (2S)-2-acetolactate + NADPH + H(+) [RHEA:22068]
  (2R,3R)-2,3-dihydroxy-3-methylpentanoate + NADP(+) = (S)-2-ethyl-2-hydroxy-3-oxobutanoate + NADPH + H(+) [RHEA:13493]
Step 3 of 4: dihydroxy-acid dehydratase (EC 4.2.1.9). Genes: ilvD (CFX0092_A0222, A0A170PDM1)
  (2R)-2,3-dihydroxy-3-methylbutanoate = 3-methyl-2-oxobutanoate + H2O [RHEA:24809]
  (2R,3R)-2,3-dihydroxy-3-methylpentanoate = (S)-3-methyl-2-oxopentanoate + H2O [RHEA:27694]
Step 4 of 4: branched-chain-amino-acid transaminase (EC 2.6.1.42). Genes: ilvE (CFX0092_B0462, A0A160T6K3)
  L-valine + 2-oxoglutarate = 3-methyl-2-oxobutanoate + L-glutamate [RHEA:24813]
  L-isoleucine + 2-oxoglutarate = (S)-3-methyl-2-oxopentanoate + L-glutamate [RHEA:24801]
  L-leucine + 2-oxoglutarate = 4-methyl-2-oxopentanoate + L-glutamate [RHEA:18321]
